Organism: Anoxybacillus mongoliensis. Proteins placed by automatic annotation (unreviewed entries).

Sub-pathway: acetyl-CoA from acetate
Step 1 of 2: acetate kinase (EC 2.7.2.1). Genes: ackA (HNR43_001125, A0A7W8JGG1)
  acetate + ATP = acetyl phosphate + ADP [RHEA:11352]

Pathway: acetyl-CoA biosynthesis (metabolic intermediate biosynthesis) in Anoxybacillus mongoliensis.
